EMBL GEMs Gaetbulibacter saemankumensis DSM 17032: Pyruvate metabolism
Organism: Gaetbulibacter saemankumensis DSM 17032
7 reactions and 7 genes.
The model file names no subsystems; reactions are grouped by the subsystem or pathway that their identifiers have in BiGG, VMH, KEGG or MetaCyc, so a group may be only a fragment of its pathway.

- Acetate + ATP <-> Acetyl phosphate + ADP in the cytosol. Acetate kinase (EC 2.7.2.15), encoded by WP_027137656.1.
- Acetyl-CoA + Phosphate <-> Acetyl phosphate + CoA in the cytosol. Phosphotransacetylase (EC 2.3.1.8), encoded by WP_027137655.1.
- Acetate + ATP + CoA -> Acetyl-CoA + AMP + Diphosphate in the cytosol. Acetyl-CoA synthetase (EC 6.2.1.1), encoded by WP_027137558.1.
- Ethanol + NAD+ <-> Acetaldehyde + H+ + NADH in the cytosol. Alcohol dehydrogenase (ethanol) (EC 1.1.1.71), encoded by WP_027137614.1.
- FAD + L-Malate -> FADH2 + Oxaloacetate in the cytosol. (S)-Malate:(acceptor) oxidoreductase (EC 1.1.5.4), encoded by WP_035483279.1.
- Reduced glutathione + D-Lactaldehyde + NAD+ <-> H+ + (R)-S-Lactoylglutathione + NADH in the cytosol. D-Lactaldehyde NAD+ oxidoreductase (glutathione-formylating), no gene assigned.
- CoA + Pyruvate -> Acetyl-CoA + Formate in the cytosol. Pyruvate formate lyase (EC 2.3.1.54), encoded by WP_027138719.1 or (WP_027138719.1 and WP_051238804.1).